Phytohormone action > auxin > transport > polar auxin transport > regulatory protein (BIG)
Ananas comosus, MapMan bin assignment (PLAZA 5.0)

Identifier: 11.2.4.1.3
Parent bin: Phytohormone action > auxin > transport > polar auxin transport

Genes assigned to this bin (1):
- LOC109720275 (auxin transport protein BIG)
